MapMan bin: Cell cycle organisation > DNA replication > preinitiation > MCM replicative DNA helicase complex > component MCM6
Species: Helianthus annuus
Database: MapMan bin assignment (PLAZA 5.0)
Identifier: 13.2.1.2.5
Parent bin: Cell cycle organisation > DNA replication > preinitiation > MCM replicative DNA helicase complex

Genes assigned to this bin (1):
- HanXRQChr07g0187741
